Organism: Actinobaculum suis. Proteins placed by automatic annotation (unreviewed entries).

Other members. Genes: SAMN05421878_1125 (A0A1G7DM37)

Pathway: dTDP-L-rhamnose biosynthesis (carbohydrate biosynthesis) in Actinobaculum suis.
